One subsystem of AGORA2 Gracilibacillus timonensis CSUR P2481, a genome-scale metabolic model of Gracilibacillus timonensis CSUR P2481, version 2.01: 9 reactions and 8 genes.
Reactions are grouped by the subsystem they have in other AGORA2 strains.

1. Glycine oxidase, EC 1.4.3.19
   Glycine + O2 → Hydrogen peroxide + Iminoglycine  (cytoplasm)
   Genes: BN6556_RS14365

2. Glycine oxidase, EC 1.4.3.19, 1.4.3.3
   Glycine + Water + O2 → glyoxylate + Hydrogen peroxide + Ammonium  (cytoplasm)
   Genes: BN6556_RS14365

3. Thiamin Pyrophosphokinase (Ec 2.7.6.2)
   ATP + Thiamin → AMP + proton + Thiamine diphosphate  (cytoplasm)
   Genes: BN6556_RS17645

4. thiaminase, EC 3.5.99.2
   Water + Thiamin → 4-Amino-5-hydroxymethyl-2-methylpyrimidine + 4-Methyl-5-(2-hydroxyethyl)-thiazole + proton  (cytoplasm)
   Genes: BN6556_RS04225

5. hydroxymethylpyrimidine kinase (ATP), EC 2.7.1.49
   4-Amino-5-hydroxymethyl-2-methylpyrimidine + ATP → 4-Amino-2-methyl-5-phosphomethylpyrimidine + ADP + proton  (cytoplasm)
   Genes: BN6556_RS04220 or BN6556_RS04195 or BN6556_RS04220

6. phosphomethylpyrimidine kinase, EC 2.7.4.7
   4-Amino-2-methyl-5-phosphomethylpyrimidine + ATP → 2-Methyl-4-amino-5-hydroxymethylpyrimidine diphosphate + ADP  (cytoplasm)
   Genes: BN6556_RS04195 or BN6556_RS04220

7. thiamine-phosphate diphosphorylase, EC 2.5.1.3
   2-Methyl-4-amino-5-hydroxymethylpyrimidine diphosphate + 4-Methyl-5-(2-phosphoethyl)-thiazole + proton → Diphosphate + Thiamin monophosphate  (cytoplasm)
   Genes: BN6556_RS04210

8. thiamine-phosphate kinase, EC 2.7.4.16
   ATP + Thiamin monophosphate → ADP + Thiamine diphosphate  (cytoplasm)
   Genes: BN6556_RS11315

9. hydroxyethylthiazole kinase, EC 2.7.1.50
   4-Methyl-5-(2-hydroxyethyl)-thiazole + ATP → 4-Methyl-5-(2-phosphoethyl)-thiazole + ADP + proton  (cytoplasm)
   Genes: BN6556_RS04215

Genes: BN6556_RS14365, BN6556_RS04215, BN6556_RS04220, BN6556_RS04195, BN6556_RS17645, BN6556_RS04225, BN6556_RS11315, BN6556_RS04210

Subsystem: Thiamine metabolism